Lysine biosynthesis in Brettanomyces bruxellensis
Subsystem of Dekkera_bruxellensis (Yeast-Species-GEMs, models), a genome-scale metabolic model of Brettanomyces bruxellensis. It holds 16 reactions and 17 genes.

reaction | equation | compartment | EC | gene rule | PMID
r_0215: aspartate kinase | ATP + L-aspartate => 4-phospho-L-aspartate + ADP | cytoplasm | 2.7.2.4 | A0A3F2YA09_DEKBR | -
r_0219: aspartate-semialdehyde dehydrogenase | 4-phospho-L-aspartate + H+ + NADPH => L-aspartate 4-semialdehyde + NADP(+) + phosphate | cytoplasm | 1.2.1.11 | A0A3F2Y4C8_DEKBR | -
r_0546: homoserine dehydrogenase (NADH) | H+ + L-aspartate 4-semialdehyde + NADH => L-homoserine + NAD | cytoplasm | 1.1.1.3 | A0A3F2Y7I8_DEKBR | -
r_0547: homoserine dehydrogenase (NADP) | H+ + L-aspartate 4-semialdehyde + NADPH => L-homoserine + NADP(+) | cytoplasm | 1.1.1.3 | A0A3F2Y7I8_DEKBR | -
r_0543: homocitrate synthase | 2-oxoglutarate + acetyl-CoA + H2O => CoA + H+ + homocitrate | nucleus | 2.3.3.14 | A0A3F2XX03_DEKBR or A0A3F2Y8A6_DEKBR | -
r_1838: homocitrate synthase | 2-oxoglutarate + acetyl-CoA + H2O => CoA + H+ + homocitrate | mitochondrion | 2.3.3.14 | A0A3F2XX03_DEKBR or A0A3F2Y8A6_DEKBR | -
r_0027: 2-methylcitrate dehydratase | homocitrate <=> but-1-ene-1,2,4-tricarboxylic acid + H2O | mitochondrion | 4.2.1.36 | A0A3F2Y083_DEKBR or A0A3F2Y9C9_DEKBR | -
r_0542: homoacontinate hydratase | but-1-ene-1,2,4-tricarboxylic acid + H2O <=> homoisocitrate | mitochondrion | 4.2.1.36 | A0A3F2Y5B3_DEKBR or A0A3F2Y083_DEKBR or A0A3F2XZP1_DEKBR or A0A3F2Y9C9_DEKBR | -
r_0545: homoisocitrate dehydrogenase | homoisocitrate + NAD => 2-oxoadipic acid + CO2 + H+ + NADH | mitochondrion | 1.1.1.87 | A0A3F2XZK5_DEKBR | -
r_0018: 2-aminoadipate transaminase | 2-oxoadipic acid + L-glutamate <=> 2-oxoglutarate + L-2-aminoadipate | cytoplasm | 2.6.1.39, 2.6.1.57, 2.6.1.7 | A0A3F2Y4N4_DEKBR or Dekkera_bruxellensis@Seq_4663 or A0A3F2YAC1_DEKBR | -
r_0851: phenylalanine transaminase | 2-oxoglutarate + L-phenylalanine <=> keto-phenylpyruvate + L-glutamate | cytoplasm | 2.6.1.39, 2.6.1.57 | Dekkera_bruxellensis@Seq_4663 | -
r_0989: saccharopine dehydrogenase (NADP, L-glutamate forming) | H+ + L-allysine + L-glutamate + NADPH => H2O + L-saccharopine + NADP(+) | cytoplasm | 1.5.1.10 | A0A3F2Y287_DEKBR | -
r_0988: saccharopine dehydrogenase (NAD, L-lysine forming) | H2O + L-saccharopine + NAD => 2-oxoglutarate + H+ + L-lysine + NADH | cytoplasm | 1.5.1.7 | A0A3F2Y6B9_DEKBR | -
r_1056: tryptophan transaminase | 2-oxoglutarate + L-tryptophan => indole-3-pyruvate + L-glutamate | cytoplasm | 2.6.1.39, 2.6.1.57 | Dekkera_bruxellensis@Seq_4663 | -
r_1063: tyrosine transaminase | 3-(4-hydroxyphenyl)pyruvate + L-glutamate <=> 2-oxoglutarate + L-tyrosine | cytoplasm | 2.6.1.39, 2.6.1.57 | Dekkera_bruxellensis@Seq_4663 | -
r_0678: L-aminoadipate-semialdehyde dehydrogenase (NADPH) | ATP + H+ + L-2-aminoadipate + NADPH => AMP + diphosphate + L-allysine + NADP(+) | cytoplasm | 1.2.1.31, 1.2.1.95, 2.7.8.7 | A0A3F2XX74_DEKBR and Dekkera_bruxellensis@Seq_4316 | -